MapMan bin: Protein modification > lipidation > Cys-linked prenylation
Species: Beta vulgaris subsp. vulgaris
Database: MapMan bin assignment (MapMan store resource 534)
Identifier: 18.3.2
Parent bin: Protein modification > lipidation
Child terms with annotated genes: Protein modification > lipidation > Cys-linked prenylation > type-I protein prenyltransferase heterodimer (3); Protein modification > lipidation > Cys-linked prenylation > farnesylcysteine recycling (3)

Protein modification > lipidation > Cys-linked prenylation > type-I protein prenyltransferase heterodimer (3):
- bv2_045540_irrp
- bv2_037590_perr
- bv3_056900_ipjm

Protein modification > lipidation > Cys-linked prenylation > farnesylcysteine recycling (3):
- bv1_012790_ffru
- bv4_078770_mxad
- bv9_207300_sihu
